Biotin biosynthesis in Acinetobacter tandoii DSM 14970 = CIP 107469

Class: Cofactor biosynthesis. Proteins placed by automatic annotation (unreviewed entries).

Sub-pathway: 7,8-diaminononanoate from 8-amino-7-oxononanoate (SAM route)
Step 1 of 1: adenosylmethionine--8-amino-7-oxononanoate transaminase (EC 2.6.1.62). Genes: bioA (I593_00966, R9B5J9)
  (8S)-8-amino-7-oxononanoate + S-adenosyl-L-methionine = S-adenosyl-4-methylsulfanyl-2-oxobutanoate + (7R,8S)-7,8-diammoniononanoate [RHEA:16861]

Sub-pathway: biotin from 7,8-diaminononanoate
Step 1 of 2: dethiobiotin synthase (EC 6.3.3.3). Genes: bioD (I593_00963, R9B544)
  (7R,8S)-7,8-diammoniononanoate + CO2 + ATP = (4R,5S)-dethiobiotin + ADP + phosphate + 3 H(+) [RHEA:15805]
  (7R,8S)-8-amino-7-(carboxyamino)nonanoate + ATP = (4R,5S)-dethiobiotin + ADP + phosphate + H(+) [RHEA:63684]
Step 2 of 2: biotin synthase (EC 2.8.1.6). Genes: bioB (I593_03007, R9AT46), bioB (I593_01464, R9B0U0)
  (4R,5S)-dethiobiotin + (sulfur carrier)-SH + 2 reduced [2Fe-2S]-[ferredoxin] + 2 S-adenosyl-L-methionine = (sulfur carrier)-H + biotin + 2 5'-deoxyadenosine + 2 L-methionine + 2 oxidized [2Fe-2S]-[ferredoxin] [RHEA:22060]

Not placed at a step:
Member: malonyl-[acyl-carrier protein] O-methyltransferase (EC 2.1.1.197). Genes: bioC (I593_00964, R9B538)
  malonyl-[ACP] + S-adenosyl-L-methionine = malonyl-[ACP] methyl ester + S-adenosyl-L-homocysteine [RHEA:17105]
